# Protein biosynthesis > organelle machinery > plastidial ribosome > large ribosomal subunit proteome > component psRPL3

Organism: Coffea canephora
Source: MapMan bin assignment (PLAZA 5.0)

Genes assigned to this bin (1):
- Cc02_g26530

Identifier: 17.7.2.1.3
Parent bin: Protein biosynthesis > organelle machinery > plastidial ribosome > large ribosomal subunit proteome
